A KEGG organism pathway
Organism: Corynebacterium anserum (Prokaryotes > Bacteria > Actinomycetota > Corynebacterium)
Projected from a reference pathway through KEGG orthologs, so not all of it need apply to this organism.

Reaction sequence 1
1) IMP => Xanthosine 5'-phosphate. IMP + NAD+ + H2O <=> Xanthosine 5'-phosphate + NADH + H+ (R01130, EC 1.1.1.205). Catalysed by IMP dehydrogenase: GP473_07555, guaB (GP473_07560).
2) Xanthosine 5'-phosphate => GMP. ATP + Xanthosine 5'-phosphate + Ammonia <=> AMP + Diphosphate + GMP (R01230, EC 6.3.5.2). Catalysed by GMP synthase (glutamine-hydrolysing): GP473_04085, GP473_04430, guaA (GP473_07550). Alternatively: ATP + Xanthosine 5'-phosphate + L-Glutamine + H2O <=> AMP + Diphosphate + GMP + L-Glutamate (R01231, EC 6.3.5.2). Catalysed by GMP synthase (glutamine-hydrolysing): GP473_04085, GP473_04430, guaA.
3) GMP <=> GDP. ATP + GMP <=> ADP + GDP (R00332, EC 2.7.4.8). Catalysed by guanylate kinase: GP473_04645.
4) GDP <=> GTP. ATP + GDP <=> ADP + GTP (R00330, EC 2.7.4.6). Catalysed by nucleoside-diphosphate kinase: GP473_02655.

Reaction sequence 2
1) IMP => N6-(1,2-Dicarboxyethyl)-AMP. GTP + IMP + L-Aspartate <=> GDP + Orthophosphate + N6-(1,2-Dicarboxyethyl)-AMP (R01135, EC 6.3.4.4). Catalysed by adenylosuccinate synthase: GP473_01100.
2) N6-(1,2-Dicarboxyethyl)-AMP => AMP. N6-(1,2-Dicarboxyethyl)-AMP <=> Fumarate + AMP (R01083, EC 4.3.2.2). Catalysed by adenylosuccinate lyase: GP473_01715.
3) AMP <=> ADP. ATP + AMP <=> 2 ADP (R00127, EC 2.7.4.3). Catalysed by adenylate kinase: GP473_07745.
4) ADP <=> ATP. ATP + NDP <=> ADP + Nucleoside triphosphate (R00331, EC 2.7.4.6). Catalysed by nucleoside-diphosphate kinase: GP473_02655.

Reaction sequence 3
1) ADP => dADP. dADP + Thioredoxin disulfide + H2O <=> Thioredoxin + ADP (R02017, EC 1.17.4.1). Catalysed by ribonucleoside-diphosphate reductase alpha chain: nrdE (GP473_02305); ribonucleoside-diphosphate reductase beta chain: nrdF (GP473_02315).
2) dADP <=> dATP. ATP + dADP <=> ADP + dATP (R01137, EC 2.7.4.6). Catalysed by nucleoside-diphosphate kinase: GP473_02655.
3) New starting compound: GDP => dGDP. dGDP + Thioredoxin disulfide + H2O <=> GDP + Thioredoxin (R02019, EC 1.17.4.1). Catalysed by ribonucleoside-diphosphate reductase alpha chain: nrdE; ribonucleoside-diphosphate reductase beta chain: nrdF.
4) dGDP <=> dGTP. ATP + dGDP <=> ADP + dGTP (R01857, EC 2.7.4.6). Catalysed by nucleoside-diphosphate kinase: GP473_02655.
5) New starting compound: CDP => dCDP. dCDP + Thioredoxin disulfide + H2O <=> Thioredoxin + CDP (R02024, EC 1.17.4.1). Catalysed by ribonucleoside-diphosphate reductase alpha chain: nrdE; ribonucleoside-diphosphate reductase beta chain: nrdF.
6) dCDP => dCTP. ATP + dCDP <=> ADP + dCTP (R02326, EC 2.7.4.6). Catalysed by nucleoside-diphosphate kinase: GP473_02655.
7) New starting compound: UDP => dUDP. dUDP + Thioredoxin disulfide + H2O <=> Thioredoxin + UDP (R02018, EC 1.17.4.1). Catalysed by ribonucleoside-diphosphate reductase alpha chain: nrdE; ribonucleoside-diphosphate reductase beta chain: nrdF.
8) dUDP => dUTP. ATP + dUDP <=> ADP + dUTP (R02331, EC 2.7.4.6). Catalysed by nucleoside-diphosphate kinase: GP473_02655.

Reaction sequence 4
1) 5-Phospho-alpha-D-ribose 1-diphosphate + L-Glutamine => 5-Phosphoribosylamine. 5-Phosphoribosylamine + Diphosphate + L-Glutamate <=> L-Glutamine + 5-Phospho-alpha-D-ribose 1-diphosphate + H2O (R01072, EC 2.4.2.14). Catalysed by amidophosphoribosyltransferase: GP473_01755.
2) 5-Phosphoribosylamine => 5'-Phosphoribosylglycinamide. ATP + 5-Phosphoribosylamine + Glycine <=> ADP + Orthophosphate + 5'-Phosphoribosylglycinamide (R04144, EC 6.3.4.13). Catalysed by phosphoribosylamine---glycine ligase: purD (GP473_01705).
3) 5'-Phosphoribosylglycinamide => 5'-Phosphoribosyl-N-formylglycinamide. 10-Formyltetrahydrofolate + 5'-Phosphoribosylglycinamide <=> Tetrahydrofolate + 5'-Phosphoribosyl-N-formylglycinamide (R04325, EC 2.1.2.2). Catalysed by phosphoribosylglycinamide formyltransferase 1: GP473_06960. Alternatively: Formate + ATP + 5'-Phosphoribosylglycinamide <=> ADP + Orthophosphate + 5'-Phosphoribosyl-N-formylglycinamide (R06974, EC 6.3.1.21). Catalysed by phosphoribosylglycinamide formyltransferase 2: purT (GP473_01170).
4) 5'-Phosphoribosyl-N-formylglycinamide => 2-(Formamido)-N1-(5'-phosphoribosyl)acetamidine. ATP + 5'-Phosphoribosyl-N-formylglycinamide + L-Glutamine + H2O <=> ADP + Orthophosphate + 2-(Formamido)-N1-(5'-phosphoribosyl)acetamidine + L-Glutamate (R04463, EC 6.3.5.3). Catalysed by phosphoribosylformylglycinamidine synthase subunit PurS: purS (GP473_01730); phosphoribosylformylglycinamidine synthase subunit PurQ / glutaminase: purQ (GP473_01735).
5) 2-(Formamido)-N1-(5'-phosphoribosyl)acetamidine => Aminoimidazole ribotide. ATP + 2-(Formamido)-N1-(5'-phosphoribosyl)acetamidine <=> ADP + Orthophosphate + Aminoimidazole ribotide (R04208, EC 6.3.3.1). Catalysed by phosphoribosylformylglycinamidine cyclo-ligase: GP473_01760.
6) Aminoimidazole ribotide => 5-Carboxyamino-1-(5-phospho-D-ribosyl)imidazole. ATP + Aminoimidazole ribotide + HCO3- <=> ADP + Orthophosphate + 5-Carboxyamino-1-(5-phospho-D-ribosyl)imidazole (R07404, EC 6.3.4.18). Catalysed by 5-(carboxyamino)imidazole ribonucleotide synthase: GP473_07295.
7) 5-Carboxyamino-1-(5-phospho-D-ribosyl)imidazole <=> 1-(5-Phospho-D-ribosyl)-5-amino-4-imidazolecarboxylate (R07405, EC 5.4.99.18). Catalysed by 5-(carboxyamino)imidazole ribonucleotide mutase: purE (GP473_07290).
8) 1-(5-Phospho-D-ribosyl)-5-amino-4-imidazolecarboxylate <=> 1-(5'-Phosphoribosyl)-5-amino-4-(N-succinocarboxamide)-imidazole. ATP + 1-(5-Phospho-D-ribosyl)-5-amino-4-imidazolecarboxylate + L-Aspartate <=> ADP + Orthophosphate + 1-(5'-Phosphoribosyl)-5-amino-4-(N-succinocarboxamide)-imidazole (R04591, EC 6.3.2.6). Catalysed by phosphoribosylaminoimidazole-succinocarboxamide synthase: GP473_01720.
9) 1-(5'-Phosphoribosyl)-5-amino-4-(N-succinocarboxamide)-imidazole <=> 1-(5'-Phosphoribosyl)-5-amino-4-imidazolecarboxamide. 1-(5'-Phosphoribosyl)-5-amino-4-(N-succinocarboxamide)-imidazole <=> Fumarate + 1-(5'-Phosphoribosyl)-5-amino-4-imidazolecarboxamide (R04559, EC 4.3.2.2). Catalysed by adenylosuccinate lyase: GP473_01715.
10) 1-(5'-Phosphoribosyl)-5-amino-4-imidazolecarboxamide => 1-(5'-Phosphoribosyl)-5-formamido-4-imidazolecarboxamide. 10-Formyltetrahydrofolate + 1-(5'-Phosphoribosyl)-5-amino-4-imidazolecarboxamide <=> Tetrahydrofolate + 1-(5'-Phosphoribosyl)-5-formamido-4-imidazolecarboxamide (R04560, EC 2.1.2.3). Catalysed by phosphoribosylaminoimidazolecarboxamide formyltransferase / IMP cyclohydrolase: purH (GP473_06955).
11) 1-(5'-Phosphoribosyl)-5-formamido-4-imidazolecarboxamide <=> IMP. IMP + H2O <=> 1-(5'-Phosphoribosyl)-5-formamido-4-imidazolecarboxamide (R01127, EC 3.5.4.10). Catalysed by phosphoribosylaminoimidazolecarboxamide formyltransferase / IMP cyclohydrolase: purH.

Reaction sequence 5 (genes listed for only part of it)
1) Xanthine => Urate. Reaction R02103 or R02107. No gene is listed for this step.
2) Urate => 5-Hydroxyisourate. Urate + NADH + H+ + Oxygen <=> 5-Hydroxyisourate + NAD+ + H2O (R09514, EC 1.14.13.113). Catalysed by FAD-dependent urate hydroxylase: GP473_08385.
3) 5-Hydroxyisourate => 5-Hydroxy-2-oxo-4-ureido-2,5-dihydro-1H-imidazole-5-carboxylate. 5-Hydroxyisourate + H2O <=> 5-Hydroxy-2-oxo-4-ureido-2,5-dihydro-1H-imidazole-5-carboxylate (R06601, EC 3.5.2.17). Catalysed by 5-hydroxyisourate hydrolase: uraH (GP473_08420).
4) 5-Hydroxy-2-oxo-4-ureido-2,5-dihydro-1H-imidazole-5-carboxylate => (S)-Allantoin. 5-Hydroxy-2-oxo-4-ureido-2,5-dihydro-1H-imidazole-5-carboxylate <=> (S)-Allantoin + CO2 (R06604, EC 4.1.1.97). Catalysed by 2-oxo-4-hydroxy-4-carboxy-5-ureidoimidazoline decarboxylase: GP473_08425.
5) (S)-Allantoin <=> Allantoate. (S)-Allantoin + H2O <=> Allantoate (R02425, EC 3.5.2.5). Catalysed by allantoinase: allB (GP473_08375).
6) Allantoate <=> Urea. Allantoate + H2O <=> (S)-Ureidoglycolate + Urea (R02422, EC 3.5.3.4). Catalysed by allantoicase: alc (GP473_08370).

Further reactions
* Adenosine => Inosine. Adenosine + H2O <=> Inosine + Ammonia (R01560, EC 3.5.4.4). Catalysed by adenosine deaminase: GP473_07415; purine-nucleoside/S-methyl-5'-thioadenosine phosphorylase / adenosine deaminase: pgeF (GP473_03465).
* Inosine <=> Hypoxanthine. Inosine + Orthophosphate <=> Hypoxanthine + alpha-D-Ribose 1-phosphate (R01863, EC 2.4.2.1). Catalysed by purine-nucleoside phosphorylase: GP473_07360; purine-nucleoside/S-methyl-5'-thioadenosine phosphorylase / adenosine deaminase: pgeF.
* Guanosine <=> Guanine. Guanosine + Orthophosphate <=> Guanine + alpha-D-Ribose 1-phosphate (R02147, EC 2.4.2.1). Catalysed by purine-nucleoside phosphorylase: GP473_07360; purine-nucleoside/S-methyl-5'-thioadenosine phosphorylase / adenosine deaminase: pgeF.
* D-Ribose 5-phosphate => 5-Phospho-alpha-D-ribose 1-diphosphate. ATP + D-Ribose 5-phosphate <=> AMP + 5-Phospho-alpha-D-ribose 1-diphosphate (R01049, EC 2.7.6.1). Catalysed by ribose-phosphate pyrophosphokinase: GP473_06665.
* 1-(5'-Phosphoribosyl)-5-amino-4-imidazolecarboxamide <=> 5-Amino-4-imidazolecarboxyamide. 1-(5'-Phosphoribosyl)-5-amino-4-imidazolecarboxamide + Diphosphate <=> 5-Amino-4-imidazolecarboxyamide + 5-Phospho-alpha-D-ribose 1-diphosphate (R04378, EC 2.4.2.7). Catalysed by adenine phosphoribosyltransferase: GP473_04780.
* Hypoxanthine => IMP. IMP + Diphosphate <=> Hypoxanthine + 5-Phospho-alpha-D-ribose 1-diphosphate (R01132, EC 2.4.2.8). Catalysed by hypoxanthine phosphoribosyltransferase: hpt (GP473_01365).
* Adenine <=> Deoxyadenosine. Deoxyadenosine + Orthophosphate <=> Adenine + 2-Deoxy-D-ribose 1-phosphate (R02557, EC 2.4.2.1). Catalysed by purine-nucleoside phosphorylase: GP473_07360.
* dAMP <=> dADP. ATP + dAMP <=> ADP + dADP (R01547, EC 2.7.4.3). Catalysed by adenylate kinase: GP473_07745.
* Deoxyadenosine => Deoxyinosine. Deoxyadenosine + H2O <=> Deoxyinosine + Ammonia (R02556, EC 3.5.4.4). Catalysed by adenosine deaminase: GP473_07415.
* Deoxyinosine <=> Hypoxanthine. Deoxyinosine + Orthophosphate <=> Hypoxanthine + 2-Deoxy-D-ribose 1-phosphate (R02748, EC 2.4.2.1). Catalysed by purine-nucleoside phosphorylase: GP473_07360.
* AMP <=> Adenine. AMP + Diphosphate <=> Adenine + 5-Phospho-alpha-D-ribose 1-diphosphate (R00190, EC 2.4.2.7). Catalysed by adenine phosphoribosyltransferase: GP473_04780.
* Inosine => Hypoxanthine. Inosine + H2O <=> Hypoxanthine + D-Ribose (R01770, EC 3.2.2.1). Catalysed by purine nucleosidase: GP473_01125.
* Adenosine => Adenine. Adenosine + H2O <=> Adenine + D-Ribose (R01245, EC 3.2.2.1). Catalysed by purine nucleosidase: GP473_01125.
* Adenosine <=> Adenine. Adenosine + Orthophosphate <=> Adenine + alpha-D-Ribose 1-phosphate (R01561, EC 2.4.2.1). Catalysed by purine-nucleoside phosphorylase: GP473_07360; purine-nucleoside/S-methyl-5'-thioadenosine phosphorylase / adenosine deaminase: pgeF.
* Xanthine => Xanthosine 5'-phosphate. Xanthosine 5'-phosphate + Diphosphate <=> Xanthine + 5-Phospho-alpha-D-ribose 1-diphosphate (R02142, EC 2.4.2.8). Catalysed by hypoxanthine phosphoribosyltransferase: hpt.
* Xanthosine => Xanthine. Xanthosine + H2O <=> Xanthine + D-Ribose (R02143, EC 3.2.2.1). Catalysed by purine nucleosidase: GP473_01125.
* Xanthosine <=> Xanthine. Xanthosine + Orthophosphate <=> Xanthine + alpha-D-Ribose 1-phosphate (R02297, EC 2.4.2.1). Catalysed by purine-nucleoside phosphorylase: GP473_07360.
* Urea => HCO3- + Ammonia. Urea + 2 H2O <=> HCO3- + 2 Ammonia (R13420, EC 3.5.1.5). Catalysed by urease subunit gamma: GP473_08460.
* ADP => P1,P4-Bis(5'-adenosyl)tetraphosphate. ADP + ATP <=> Orthophosphate + P1,P4-Bis(5'-adenosyl)tetraphosphate (R00126, EC 2.7.7.53). Catalysed by ATP adenylyltransferase: GP473_04860.
* ATP => 3',5'-Cyclic AMP. ATP <=> 3',5'-Cyclic AMP + Diphosphate (R00089, EC 4.6.1.1). Catalysed by adenylate cyclase: GP473_08575.
* Guanosine => Guanine. Guanosine + H2O <=> Guanine + D-Ribose (R01677, EC 3.2.2.1). Catalysed by purine nucleosidase: GP473_01125.
* Guanine => GMP. GMP + Diphosphate <=> Guanine + 5-Phospho-alpha-D-ribose 1-diphosphate (R01229, EC 2.4.2.8). Catalysed by hypoxanthine phosphoribosyltransferase: hpt.
* dGTP => dGMP. dGTP + H2O <=> dGMP + Diphosphate (R01855, EC 3.6.1.-). Catalysed by XTP/dITP diphosphohydrolase: GP473_02380.
* dGMP <=> dGDP. ATP + dGMP <=> ADP + dGDP (R02090, EC 2.7.4.8). Catalysed by guanylate kinase: GP473_04645.
* N6-Succino-2-amino-2'-deoxyadenylate => dZMP. N6-Succino-2-amino-2'-deoxyadenylate <=> dZMP + Fumarate (R12851, EC 4.3.2.2). Catalysed by adenylosuccinate lyase: GP473_01715.
* dZMP => dZDP. dZMP + ATP <=> dZDP + ADP (R12852, EC 2.7.4.8). Catalysed by guanylate kinase: GP473_04645.
* dZDP => dZTP. dZDP + ATP <=> dZTP + ADP (R12853, EC 2.7.4.6). Catalysed by nucleoside-diphosphate kinase: GP473_02655.
* Deoxyguanosine <=> Guanine. Deoxyguanosine + Orthophosphate <=> Guanine + 2-Deoxy-D-ribose 1-phosphate (R01969, EC 2.4.2.1). Catalysed by purine-nucleoside phosphorylase: GP473_07360.
* dGTP => Deoxyguanosine. dGTP + H2O <=> Deoxyguanosine + Triphosphate (R01856, EC 3.1.5.1). Catalysed by dGTPase: GP473_02995.
* GTP => Guanosine 3'-diphosphate 5'-triphosphate. ATP + GTP <=> AMP + Guanosine 3'-diphosphate 5'-triphosphate (R00429, EC 2.7.6.5). Catalysed by GTP diphosphokinase / guanosine-3',5'-bis(diphosphate) 3'-diphosphatase: GP473_04775.
* Guanosine 3'-diphosphate 5'-triphosphate <=> Guanosine 3',5'-bis(diphosphate). Guanosine 3'-diphosphate 5'-triphosphate + H2O <=> Guanosine 3',5'-bis(diphosphate) + Orthophosphate (R03409, EC 3.6.1.11, 3.6.1.40). Catalysed by exopolyphosphatase / guanosine-5'-triphosphate,3'-diphosphate pyrophosphatase: GP473_06580, GP473_08275.
* Guanosine 3',5'-bis(diphosphate) <=> GDP. Guanosine 3',5'-bis(diphosphate) + H2O <=> GDP + Diphosphate (R00336, EC 3.1.7.2). Catalysed by GTP diphosphokinase / guanosine-3',5'-bis(diphosphate) 3'-diphosphatase: GP473_04775.
* GTP => 3',5'-Cyclic GMP. GTP <=> 3',5'-Cyclic GMP + Diphosphate (R00434, EC 4.6.1.1). Catalysed by adenylate cyclase: GP473_08575.
* IDP <=> ITP. ATP + IDP <=> ADP + ITP (R00722, EC 2.7.4.6). Catalysed by nucleoside-diphosphate kinase: GP473_02655.
* ITP => IMP. ITP + H2O <=> IMP + Diphosphate (R00720, EC 3.6.1.66). Catalysed by XTP/dITP diphosphohydrolase: GP473_02380.
* alpha-D-Ribose 1-phosphate <=> D-Ribose 5-phosphate (R01057, EC 5.4.2.2). Catalysed by phosphoglucomutase: GP473_02260.
* XTP => Xanthosine 5'-phosphate. XTP + H2O <=> Xanthosine 5'-phosphate + Diphosphate (R02720, EC 3.6.1.66). Catalysed by XTP/dITP diphosphohydrolase: GP473_02380.
* dIDP <=> dITP. ATP + dIDP <=> ADP + dITP (R03530, EC 2.7.4.6). Catalysed by nucleoside-diphosphate kinase: GP473_02655.
* dITP => 2'-Deoxyinosine 5'-phosphate. dITP + H2O <=> 2'-Deoxyinosine 5'-phosphate + Diphosphate (R03531, EC 3.6.1.66). Catalysed by XTP/dITP diphosphohydrolase: GP473_02380.
* Sulfate => Adenylyl sulfate. ATP + Sulfate <=> Diphosphate + Adenylyl sulfate (R00529, EC 2.7.7.4). Catalysed by sulfate adenylyltransferase subunit 1: GP473_01220; sulfate adenylyltransferase subunit 2: cysD (GP473_01215).
* Adenylyl sulfate => P1,P4-Bis(5'-adenosyl)tetraphosphate. Adenylyl sulfate + ATP <=> Sulfate + P1,P4-Bis(5'-adenosyl)tetraphosphate (R01618, EC 2.7.7.53). Catalysed by ATP adenylyltransferase: GP473_04860.

Name of this pathway: Purine metabolism - Corynebacterium anserum
KEGG pathway cans00230
Class: Metabolism > Nucleotide metabolism

Modules complete in this genome
* Adenine ribonucleotide biosynthesis, IMP => ADP,ATP (M00049)
* Guanine ribonucleotide biosynthesis, IMP => GDP,GTP (M00050)
* Deoxyribonucleotide biosynthesis, ADP/GDP/CDP/UDP => dATP/dGTP/dCTP/dUTP (M00053)
* PRPP biosynthesis, ribose-5P => PRPP (M00005)
